L-tyrosine degradation I

Organism: Cucumis melo
Source: MuskmelonCyc enzyme list, placed on PMN pathways by enzyme name (computationally predicted pathway/genome database)

Identifier: TYRFUMCAT-PWY
Synonyms: tyrosine fumarate catabolism
Pathway class: L-tyrosine Degradation
Evidence in the reference record: computational

Summary (from the reference record of this pathway):
This pathway of L-tyrosine degradation has been characterized in mammals, some bacteria, and the fungi Aspergillus nidulans and Aspergillus fumigatus [PMID 9734339, 7568087, 15262943, 19028908] and reviewed in [PMID 15581571] and [PMID 11567547]. L-Phenylalanine degradation shares this pathway after its initial hydroxylation to L-tyrosine (see MetaCyc pathway L-phenylalanine degradation I (aerobic)). Aspergillus nidulans also degrades phenylacetate via 2-hydroxyphenylacetate to homogentisate using this pathway [PMID 7673153]. The pathway ends in intermediates of central metabolism, as indicated by the pathway links. Deficiencies of enzymes in this pathway have been associated with several human genetic disorders (as indicated in the comments for the individual enzymes in this pathway). Homogentisate is a central intermediate. In addition to being further catabolized, it can also be a biosynthetic precursor for melanins (in [PMID 8071207]), and is used by higher plants in the biosynthesis of plastoquinone and tocopherols (in [PMID 15157070] and reviewed in [PMID 15581571]) (see MetaCyc pathways plastoquinol-9 biosynthesis I and vitamin E biosynthesis (tocopherols)).

This pathway does not occur in Escherichia coli and Salmonella, which cannot utilize L-tyrosine as a carbon and energy source (McFall, E. and Newman E. G. in [Neidhardt87]). The pathway is also lacking in the yeast Saccharomyces cerevisiae which uses a limited number of carbon sources for growth, but can use most amino acids as sole nitrogen source (in [PMID 15933030]) (see MetaCyc pathways L-phenylalanine degradation II (anaerobic) and L-phenylalanine degradation III).

A variation of this pathway has been reported in some Gram positive bacteria that can degrade L-tyrosine via 2,5-dihydroxyphenylacetate (homoprotocatechuate), rather than homogentisate, to pyruvate and succinate [PMID 931949, 20216]. Another variation has been shown in the gram positive bacterium Nocardia sp. 239 which can degrade L-tyrosine to homogentisate via p-hydroxyphenylpyruvate, p-hydroxyphenylacetaldehyde, and p-hydroxyphenylacetate. D- and L-phenylalanine were similarly degraded by this organism via the corresponding non-hydroxylated compounds [deBoer88a]. There is also evidence that the yeast Yarrowia lipolytica can degrade tyrosine to homogentisate through these intermediates [PMID 11472920]. Among the archaea, however, there is little information regarding aromatic amino acid degradation, even in the well studied hyperthermophile Pyrococcus furiosus (in [PMID 15803651]), although a preliminary pathway has been proposed [PMID 8206994].

Reactions in order:
1. L-tyrosine + 2-oxoglutarate <=> 3-(4-hydroxyphenyl)pyruvate + L-glutamate (EC 2.6.1.1, 2.6.1.57, 2.6.1.5, 2.6.1.27; TYROSINE-AMINOTRANSFERASE-RXN)
   enzyme: tyrosine aminotransferase, encoded by MELO3C001121.2, MELO3C023373.2, MELO3C013583.2, MELO3C006840.2
2. 3-(4-hydroxyphenyl)pyruvate + dioxygen => CO2 + homogentisate (EC 1.13.11.27; 4-HYDROXYPHENYLPYRUVATE-DIOXYGENASE-RXN)
   enzyme: 4-hydroxyphenylpyruvate dioxygenase, encoded by MELO3C022961.2, MELO3C029005.2
3. dioxygen + homogentisate => H+ + 4-maleyl-acetoacetate (EC 1.13.11.5; HOMOGENTISATE-12-DIOXYGENASE-RXN)
   enzyme: homogentisate oxygenase, encoded by MELO3C016089.2
4. 4-maleyl-acetoacetate => 4-fumaryl-acetoacetate (EC 5.2.1.2; MALEYLACETOACETATE-ISOMERASE-RXN)
   no enzyme is linked to this step in the database
5. 4-fumaryl-acetoacetate + H2O => fumarate + acetoacetate + H+ (EC 3.7.1.2; FUMARYLACETOACETASE-RXN)
   enzyme: fumarylacetoacetate hydrolase, encoded by MELO3C007433.2

Genes (8): MELO3C001121.2, MELO3C023373.2, MELO3C013583.2, MELO3C006840.2, MELO3C022961.2, MELO3C029005.2, MELO3C016089.2, MELO3C007433.2
